FMN biosynthesis in Psychrobacter frigidicola

Class: Cofactor biosynthesis. Proteins placed by automatic annotation (unreviewed entries).

Sub-pathway: FMN from riboflavin (ATP route)
Step 1 of 1: riboflavin kinase (EC 2.7.1.26); FAD synthase (EC 2.7.7.2). Genes: ribF (ES754_09895, A0A5C7A008)
  riboflavin + ATP = FMN + ADP + H(+) [RHEA:14357]
  FMN + ATP + H(+) = FAD + diphosphate [RHEA:17237]
